Organism: Thermoclostridium stercorarium subsp. stercorarium DSM 8532. Proteins placed by automatic annotation (unreviewed entries).

Sub-pathway: L-histidine from 5-phospho-alpha-D-ribose 1-diphosphate
Step 1 of 9: ATP phosphoribosyltransferase (EC 2.4.2.17). Genes: hisG (Cst_c24830, L7VMJ0)
  1-(5-phospho-beta-D-ribosyl)-ATP + diphosphate = 5-phospho-alpha-D-ribose 1-diphosphate + ATP [RHEA:18473]
Step 2 of 9: phosphoribosyl-ATP diphosphatase (EC 3.6.1.31). Genes: hisE (Cst_c24620, L7VRK8)
  1-(5-phospho-beta-D-ribosyl)-ATP + H2O = 1-(5-phospho-beta-D-ribosyl)-5'-AMP + diphosphate + H(+) [RHEA:22828]
Step 3 of 9: phosphoribosyl-AMP cyclohydrolase (EC 3.5.4.19); phosphoribosyl-ATP diphosphatase (EC 3.6.1.31). Genes: hisI (Cst_c24630, L7VV10)
  1-(5-phospho-beta-D-ribosyl)-5'-AMP + H2O = 1-(5-phospho-beta-D-ribosyl)-5-[(5-phospho-beta-D-ribosylamino)methylideneamino]imidazole-4-carboxamide [RHEA:20049]
  1-(5-phospho-beta-D-ribosyl)-ATP + H2O = 1-(5-phospho-beta-D-ribosyl)-5'-AMP + diphosphate + H(+) [RHEA:22828]
Step 4 of 9: 1-(5-phosphoribosyl)-5-[(5-phosphoribosylamino)methylideneamino]imidazole-4-carboxamide isomerase (EC 5.3.1.16). Genes: hisA (Cst_c24780, L7VMI4)
  1-(5-phospho-beta-D-ribosyl)-5-[(5-phospho-beta-D-ribosylamino)methylideneamino]imidazole-4-carboxamide = 5-[(5-phospho-1-deoxy-D-ribulos-1-ylimino)methylamino]-1-(5-phospho-beta-D-ribosyl)imidazole-4-carboxamide [RHEA:15469]
Step 5 of 9: imidazole glycerol-phosphate synthase (EC 4.3.2.10). Genes: hisF1 (Cst_c18330, L7VKY6), hisF2 (Cst_c23050, L7VM27)
  5-[(5-phospho-1-deoxy-D-ribulos-1-ylimino)methylamino]-1-(5-phospho-beta-D-ribosyl)imidazole-4-carboxamide + L-glutamine = D-erythro-1-(imidazol-4-yl)glycerol 3-phosphate + 5-amino-1-(5-phospho-beta-D-ribosyl)imidazole-4-carboxamide + L-glutamate + H(+) [RHEA:24793]
Step 5 of 9: imidazole glycerol-phosphate synthase (EC 4.3.2.10); glutaminase (EC 3.5.1.2). Genes: hisH (Cst_c18320, L7VQ38)
  5-[(5-phospho-1-deoxy-D-ribulos-1-ylimino)methylamino]-1-(5-phospho-beta-D-ribosyl)imidazole-4-carboxamide + L-glutamine = D-erythro-1-(imidazol-4-yl)glycerol 3-phosphate + 5-amino-1-(5-phospho-beta-D-ribosyl)imidazole-4-carboxamide + L-glutamate + H(+) [RHEA:24793]
  L-glutamine + H2O = L-glutamate + NH4(+) [RHEA:15889]
Step 6 of 9: imidazoleglycerol-phosphate dehydratase (EC 4.2.1.19). Genes: hisB (Cst_c24800, L7VRM3)
  D-erythro-1-(imidazol-4-yl)glycerol 3-phosphate = 3-(imidazol-4-yl)-2-oxopropyl phosphate + H2O [RHEA:11040]
Step 7 of 9: histidinol-phosphate transaminase (EC 2.6.1.9). Genes: hisC1 (Cst_c02760, L7VH26), hisC2 (Cst_c24810, L7VV24)
  L-histidinol phosphate + 2-oxoglutarate = 3-(imidazol-4-yl)-2-oxopropyl phosphate + L-glutamate [RHEA:23744]
Step 8 of 9: histidinol-phosphatase (EC 3.1.3.15). Genes: hisK (Cst_c06280, L7VMG2)
  L-histidinol phosphate + H2O = L-histidinol + phosphate [RHEA:14465]
Step 9 of 9: histidinol dehydrogenase (EC 1.1.1.23). Genes: hisD (Cst_c24820, L7VS10)
  L-histidinol + 2 NAD(+) + H2O = L-histidine + 2 NADH + 3 H(+) [RHEA:20641]

Not placed at a step:
Other members. Genes: hisZ (Cst_c24840, L7VST3)

Pathway: L-histidine biosynthesis (amino-acid biosynthesis) in Thermoclostridium stercorarium subsp. stercorarium DSM 8532.
